A KEGG organism pathway
Organism: Bifidobacterium pullorum subsp. gallinarum (Prokaryotes > Bacteria > Actinomycetota > Bifidobacterium)
Derived from the reference map by orthology, which does not show that the pathway is active here.

## Reaction sequence 1 (genes listed for only part of it)
(1) Tetrahydrofolate <=> 5,10-Methylenetetrahydrofolate. Reaction R00945. No gene is listed for this step.
(2) 5,10-Methylenetetrahydrofolate <=> 5,10-Methenyltetrahydrofolate. 5,10-Methylenetetrahydrofolate + NADP+ <=> 5,10-Methenyltetrahydrofolate + NADPH (R01220, EC 1.5.1.5). Catalysed by methylenetetrahydrofolate dehydrogenase (NADP+) / methenyltetrahydrofolate cyclohydrolase: ESN35_04445.
(3) 5,10-Methenyltetrahydrofolate <=> 10-Formyltetrahydrofolate. 5,10-Methenyltetrahydrofolate + H2O <=> 10-Formyltetrahydrofolate + H+ (R01655, EC 3.5.4.9). Catalysed by methylenetetrahydrofolate dehydrogenase (NADP+) / methenyltetrahydrofolate cyclohydrolase: ESN35_04445.
(4) 10-Formyltetrahydrofolate <=> Tetrahydrofolate. Tetrahydrofolate + Formate + ATP <=> ADP + Orthophosphate + 10-Formyltetrahydrofolate (R00943, EC 6.3.4.3). Catalysed by formate--tetrahydrofolate ligase: ESN35_09800.

## Further reactions
5,10-Methylenetetrahydrofolate <=> Dihydrofolate. dUMP + 5,10-Methylenetetrahydrofolate <=> Dihydrofolate + dTMP (R02101, EC 2.1.1.45). Catalysed by thymidylate synthase: ESN35_08590.
Dihydrofolate <=> Tetrahydrofolate. Tetrahydrofolate + NAD+ <=> Dihydrofolate + NADH + H+ (R00936, EC 1.5.1.3). Catalysed by dihydrofolate reductase: ESN35_08585.
Dihydrofolate <=> Tetrahydrofolate. Tetrahydrofolate + NADP+ <=> Dihydrofolate + NADPH + H+ (R00939, EC 1.5.1.3). Catalysed by dihydrofolate reductase: ESN35_08585.
5,10-Methylenetetrahydrofolate => 5-Methyltetrahydrofolate. 5-Methyltetrahydrofolate + NAD+ <=> 5,10-Methylenetetrahydrofolate + NADH + H+ (R07168, EC 1.5.1.54). Catalysed by methylenetetrahydrofolate reductase (NADH): metF (ESN35_05140).
Folinic acid => 5,10-Methenyltetrahydrofolate. ATP + Folinic acid + H+ <=> ADP + Orthophosphate + 5,10-Methenyltetrahydrofolate (R02301, EC 6.3.3.2). Catalysed by 5-formyltetrahydrofolate cyclo-ligase: ESN35_02460.
10-Formyltetrahydrofolate => Tetrahydrofolate. L-Methionyl-tRNA + 10-Formyltetrahydrofolate <=> Tetrahydrofolate + N-Formylmethionyl-tRNA (R03940, EC 2.1.2.9). Catalysed by methionyl-tRNA formyltransferase: ESN35_07630.
10-Formyltetrahydrofolate <=> Tetrahydrofolate. 10-Formyltetrahydrofolate + 1-(5'-Phosphoribosyl)-5-amino-4-imidazolecarboxamide <=> Tetrahydrofolate + 1-(5'-Phosphoribosyl)-5-formamido-4-imidazolecarboxamide (R04560, EC 2.1.2.3). Catalysed by phosphoribosylaminoimidazolecarboxamide formyltransferase / IMP cyclohydrolase: purH (ESN35_05475).
Folate => Tetrahydrofolate. Tetrahydrofolate + 2 NAD+ <=> Folate + 2 NADH + 2 H+ (R00937, EC 1.5.1.3). Catalysed by dihydrofolate reductase: ESN35_08585.
Folate => Tetrahydrofolate. Tetrahydrofolate + 2 NADP+ <=> Folate + 2 NADPH + 2 H+ (R00940, EC 1.5.1.3). Catalysed by dihydrofolate reductase: ESN35_08585.
Folate <=> Dihydrofolate. Dihydrofolate + NAD+ <=> Folate + NADH + H+ (R02235, EC 1.5.1.3). Catalysed by dihydrofolate reductase: ESN35_08585.
Folate <=> Dihydrofolate. Dihydrofolate + NADP+ <=> Folate + NADPH + H+ (R02236, EC 1.5.1.3). Catalysed by dihydrofolate reductase: ESN35_08585.

The pathway described above: One carbon pool by folate - Bifidobacterium pullorum subsp. gallinarum
KEGG pathway bgx00670
Class: Metabolism > Metabolism of cofactors and vitamins

## Modules complete in this genome
Methionine degradation (M00035)
